Glycine biosynthesis in Aphanothece sacrum FPU1

Class: Amino-acid biosynthesis. Proteins placed by automatic annotation (unreviewed entries).

Sub-pathway: glycine from L-serine
Step 1 of 1: glycine hydroxymethyltransferase (EC 2.1.2.1). Genes: glyA (AsFPU1_2450, A0A401IIW1)
  (6R)-5,10-methylene-5,6,7,8-tetrahydrofolate + glycine + H2O = (6S)-5,6,7,8-tetrahydrofolate + L-serine [RHEA:15481]
